NAD(+) biosynthesis in Tissierella pigra

Class: Cofactor biosynthesis. Proteins placed by automatic annotation (unreviewed entries).

Sub-pathway: nicotinate D-ribonucleotide from nicotinate
Step 1 of 1: nicotinate phosphoribosyltransferase (EC 6.3.4.21). Genes: FYJ83_13420 (A0A6N7XLM5)
  5-phospho-alpha-D-ribose 1-diphosphate + nicotinate + ATP + H2O = nicotinate beta-D-ribonucleotide + ADP + phosphate + diphosphate [RHEA:36163]

Sub-pathway: nicotinate D-ribonucleotide from quinolinate
Step 1 of 1: nicotinate-nucleotide diphosphorylase (carboxylating) (EC 2.4.2.19). Genes: nadC (FYJ83_16455, A0A6N7Y2H6)
  nicotinate beta-D-ribonucleotide + CO2 + diphosphate = quinolinate + 5-phospho-alpha-D-ribose 1-diphosphate + 2 H(+) [RHEA:12733]

Sub-pathway: deamido-NAD(+) from nicotinate D-ribonucleotide
Step 1 of 1: nicotinate-nucleotide adenylyltransferase (EC 2.7.7.18). Genes: nadD (FYJ83_15555, A0A6N7XLG2)
  nicotinate beta-D-ribonucleotide + ATP + H(+) = deamido-NAD(+) + diphosphate [RHEA:22860]

Sub-pathway: NAD(+) from deamido-NAD(+) (ammonia route)
Step 1 of 1: NAD(+) synthase (EC 6.3.1.5). Genes: nadE (FYJ83_09965, A0A6N7XIA2)
  deamido-NAD(+) + NH4(+) + ATP = AMP + diphosphate + NAD(+) + H(+) [RHEA:21188]

Not placed at a step:
Other members. Genes: nadA (FYJ83_16460, A0A6N7Y2Q2)
